Organism: Musa acuminata
Source: MapMan bin assignment (PLAZA 5.0)

Subgroup 1 (1):
Ma06_g28850

Trans-long-chain prenyl (1):
Ma11_g17010

MapMan bin: Coenzyme metabolism > prenylquinone biosynthesis > solanesyl diphosphate synthase activities
Identifier: 7.8.2
Parent bin: Coenzyme metabolism > prenylquinone biosynthesis
Child terms with annotated genes: Coenzyme metabolism > prenylquinone biosynthesis > solanesyl diphosphate synthase activities > solanesyl diphosphate synthase (SPS1/2) (1); Coenzyme metabolism > prenylquinone biosynthesis > solanesyl diphosphate synthase activities > trans-long-chain prenyl diphosphate synthase (PPPS) (1)
